Polypeptide chain elongation in Metapseudomonas lalkuanensis

Class: Protein biosynthesis. Proteins placed by automatic annotation (unreviewed entries).

Other members. Genes: efp (FXN65_16935, A0A5J6QMB5)
